Organism: Runella slithyformis DSM 19594. Proteins placed by automatic annotation (unreviewed entries).

Sub-pathway: lipid IV(A) from (3R)-3-hydroxytetradecanoyl-[acyl-carrier-protein] and UDP-N-acetyl-alpha-D-glucosamine
Step 2 of 6: UDP-3-O-acyl-N-acetylglucosamine deacetylase (EC 3.5.1.108); 3-hydroxyacyl-[acyl-carrier-protein] dehydratase (EC 4.2.1.59). Genes: fabZ (Runsl_0839, A0A7U3ZHF0)
  a UDP-3-O-[(3R)-3-hydroxyacyl]-N-acetyl-alpha-D-glucosamine + H2O = a UDP-3-O-[(3R)-3-hydroxyacyl]-alpha-D-glucosamine + acetate [RHEA:67816]
  a (3R)-hydroxyacyl-[ACP] = a (2E)-enoyl-[ACP] + H2O [RHEA:13097]
Step 6 of 6: tetraacyldisaccharide 4'-kinase (EC 2.7.1.130). Genes: lpxK (Runsl_3977, A0A7U3ZN86)
  a lipid A disaccharide + ATP = a lipid IVA + ADP + H(+) [RHEA:67840]

Pathway: lipid IV(A) biosynthesis (glycolipid biosynthesis) in Runella slithyformis DSM 19594.
